Organism: Vibrio quintilis. Proteins placed by automatic annotation (unreviewed entries).

Sub-pathway: glycine from L-serine
Step 1 of 1: glycine hydroxymethyltransferase (EC 2.1.2.1). Genes: glyA (VQ7734_03784, A0A1M7YZJ1)
  (6R)-5,10-methylene-5,6,7,8-tetrahydrofolate + glycine + H2O = (6S)-5,6,7,8-tetrahydrofolate + L-serine [RHEA:15481]

Pathway: glycine biosynthesis (amino-acid biosynthesis) in Vibrio quintilis.
